# Lipopolysaccharide biosynthesis - Nicotiana tabacum (common tobacco)
KEGG pathway nta00540
Organism: Nicotiana tabacum (common tobacco) (Eukaryotes > Plants > Eudicots > Nightshade family)
The steps and any description are KEGG's general ones. This genome's genes are matched to them by orthology.
Class: Metabolism > Glycan biosynthesis and metabolism

[KDO2-lipid A biosynthesis, Raetz pathway, LpxL-LpxM type (module M00060, partly present)]
(1) UDP-N-acetyl-alpha-D-glucosamine => UDP-3-O-(3-hydroxytetradecanoyl)-N-acetylglucosamine. (3R)-3-Hydroxytetradecanoyl-[acyl-carrier protein] + UDP-N-acetyl-alpha-D-glucosamine <=> Acyl-carrier protein + UDP-3-O-(3-hydroxytetradecanoyl)-N-acetylglucosamine (R04567, EC 2.3.1.129). Catalysed by UDP-N-acetylglucosamine acyltransferase: 107775482, 107811411.
(2) UDP-3-O-(3-hydroxytetradecanoyl)-N-acetylglucosamine => UDP-3-O-(3-hydroxytetradecanoyl)-D-glucosamine. UDP-3-O-(3-hydroxytetradecanoyl)-N-acetylglucosamine + H2O <=> UDP-3-O-(3-hydroxytetradecanoyl)-D-glucosamine + Acetate (R04587, EC 3.5.1.108). Catalysed by UDP-3-O-[3-hydroxymyristoyl] N-acetylglucosamine deacetylase: 107782186.
(3) UDP-3-O-(3-hydroxytetradecanoyl)-D-glucosamine => UDP-2,3-bis(3-hydroxytetradecanoyl)glucosamine. Reaction R04550. No gene is listed for this step.
(4) UDP-2,3-bis(3-hydroxytetradecanoyl)glucosamine => Lipid X. Reaction R04549. No gene is listed for this step.
(5) UDP-2,3-bis(3-hydroxytetradecanoyl)glucosamine + Lipid X => Lipid A disaccharide. UDP-2,3-bis(3-hydroxytetradecanoyl)glucosamine + Lipid X <=> UDP + Lipid A disaccharide (R04606, EC 2.4.1.182). Catalysed by lipid-A-disaccharide synthase: 107764969, 107789052, 107795892.
(6) Lipid A disaccharide => 2,3,2'3'-Tetrakis(3-hydroxytetradecanoyl)-D-glucosaminyl-1,6-beta-D-glucosamine 1,4'-bisphosphate. ATP + Lipid A disaccharide <=> ADP + 2,3,2'3'-Tetrakis(3-hydroxytetradecanoyl)-D-glucosaminyl-1,6-beta-D-glucosamine 1,4'-bisphosphate (R04657, EC 2.7.1.130). Catalysed by tetraacyldisaccharide 4'-kinase: 107773775, 107800260, 107821812.
(7) 2,3,2'3'-Tetrakis(3-hydroxytetradecanoyl)-D-glucosaminyl-1,6-beta-D-glucosamine 1,4'-bisphosphate => 3-Deoxy-D-manno-octulosonyl-lipid IV(A). 2,3,2'3'-Tetrakis(3-hydroxytetradecanoyl)-D-glucosaminyl-1,6-beta-D-glucosamine 1,4'-bisphosphate + CMP-3-deoxy-D-manno-octulosonate <=> 3-Deoxy-D-manno-octulosonyl-lipid IV(A) + CMP (R04658, EC 2.4.99.12). Catalysed by 3-deoxy-D-manno-octulosonic-acid transferase: 107781547, 107801790.
(8) 3-Deoxy-D-manno-octulosonyl-lipid IV(A) => KDO2-lipid IVA. 3-Deoxy-D-manno-octulosonyl-lipid IV(A) + CMP-3-deoxy-D-manno-octulosonate <=> KDO2-lipid IVA + CMP (R05074, EC 2.4.99.13). Catalysed by 3-deoxy-D-manno-octulosonic-acid transferase: 107781547, 107801790.
(9) KDO2-lipid IVA => Lauroyl-KDO2-lipid IV(A). Reaction R05146. No gene is listed for this step.
(10) Lauroyl-KDO2-lipid IV(A) => KDO2-lipid A. Reaction R05075. No gene is listed for this step.

[Further reactions]
- 3-Deoxy-D-manno-octulosonyl-lipid IV(A) + CMP-3-deoxy-D-manno-octulosonate <=> Di[3-deoxy-D-manno-octulosonyl]-lipid IV(A) + CMP (R06285, EC 2.4.99.13). Catalysed by 3-deoxy-D-manno-octulosonic-acid transferase: 107781547, 107801790.
